A KEGG organism pathway
Organism: Novosphingobium humi (Prokaryotes > Bacteria > Alphaproteobacteria > Novosphingobium)
Projected from a reference pathway through KEGG orthologs, so not all of it need apply to this organism.
Only part of this genome's gene assignments is listed here.

[Reactions]
- Urea => Urea-1-carboxylate. ATP + Urea + HCO3- <=> ADP + Orthophosphate + Urea-1-carboxylate (R00774, EC 6.3.4.6). Catalysed by urea/guanidine carboxylase: uca (PQ457_21110).
- Urea-1-carboxylate => CO2. Urea-1-carboxylate + H2O <=> 2 CO2 + 2 Ammonia (R00005, EC 3.5.1.54). Catalysed by allophanate hydrolase: atzF (PQ457_21115).
- 1-Carboxybiuret => Urea-1,3-dicarboxylate. 1-Carboxybiuret + H2O <=> Urea-1,3-dicarboxylate + Ammonia (R12333, EC 3.5.1.131). Catalysed by 1-carboxybiuret hydrolase: PQ457_14075.
- ATP + Guanidine + HCO3- <=> ADP + Orthophosphate + Carboxyguanidine (R13626, EC 6.3.4.26). Catalysed by urea/guanidine carboxylase: uca.

The pathway described above: Atrazine degradation - Novosphingobium humi
KEGG pathway nhum00791
Class: Metabolism > Xenobiotics biodegradation and metabolism
